DUMP biosynthesis in Pseudoxanthomonas spadix BD-a59

Class: Pyrimidine metabolism. Proteins placed by automatic annotation (unreviewed entries).

Sub-pathway: dUMP from dCTP (dUTP route)
Step 1 of 2: dCTP deaminase (EC 3.5.4.13). Genes: dcd (DSC_06945, G7USG8)
  dCTP + H2O + H(+) = dUTP + NH4(+) [RHEA:22680]
Step 2 of 2: dUTP diphosphatase (EC 3.6.1.23). Genes: dut (DSC_00060, G7URJ0)
  dUTP + H2O = dUMP + diphosphate + H(+) [RHEA:10248]
